Organism: Mus musculus (translated from human by orthology)

Regulation collected from pathway and interaction resources:
Signalling regulators without a cited paper, each activates [this gene product]: Zfp202 [Wang]
Pou5f1 (POU domain, class 5, transcription factor 1) represses transcription of [this gene product] [ExTRI, IntAct, NTNU.Curated, SIGNOR, DoRothEA confidence D; PMID 19736317, 22795133]
Ezh2 (Histone-lysine N-methyltransferase EZH2) induces transcription of [this gene product] [IntAct; PMID 27728805]
Nanog (Homeobox protein NANOG) represses transcription of [this gene product] [SIGNOR; PMID 22795133]
Sall4 (Sal-like protein 4) induces transcription of [this gene product] [Pavlidis2021; PMID 25851587]

Target: Sox17
Identifier: A0A0A6YXS3